Molybdopterin biosynthesis in Lautropia mirabilis NCTC12852

Genome GCF_900637555.1 (Betaproteobacteria); 10 of 12 orthologous groups present.

- ModA, ABC-type molybdate transport system, periplasmic component (COG0725): EL249_RS04360 (WP_040530017.1, 253 aa)
- ModB, ABC-type molybdate transport system, permease component (COG4149): EL249_RS04355 (WP_005674105.1, 223 aa)
- MoaA, GTP 3',8-cyclase MoaA (COG2896; EC 4.1.99.22): EL249_RS10000 (WP_005672685.1, 381 aa)
- MoaC, Molybdenum cofactor biosynthesis enzyme MoaC (COG0315; EC 4.6.1.17): EL249_RS04755 (WP_040529994.1, 157 aa)
- MoaE, Molybdopterin synthase catalytic subunit MoaE (COG0314; EC 2.8.1.12): EL249_RS10860 (WP_050781774.1, 154 aa)
- MoaD, Molybdopterin synthase sulfur carrier subunit MoaD (COG1977; EC 2.8.1.12): EL249_RS10865 (WP_005672411.1, 89 aa)
- MobA, Molybdopterin-guanine dinucleotide biosynthesis protein A (COG0746; EC 2.7.7.77): EL249_RS10005 (WP_005672684.1, 208 aa)
- MobB, Molybdopterin-guanine dinucleotide biosynthesis adapter protein (COG1763): EL249_RS10875 (WP_005672407.1, 189 aa)
- ThiF, Molybdopterin biosynthesis adenylyltransferase (COG0476; EC 2.7.7.80): EL249_RS01425 (WP_005674820.1, 254 aa)
- MoeA, Molybdopterin Mo-transferase (COG0303; EC 2.10.1.1): EL249_RS10010 (WP_005672683.1, 456 aa), EL249_RS10870 (WP_005672410.1, 422 aa)
Not found in this genome: ModC (COG4148), MoaB (COG0521)
